Gut microbiome atlas model msp_0397: Aminoacyl-tRNA biosynthesis
Organism: unclassified Lachnospiraceae (metagenomic species pangenome msp_0397)
17 reactions.
The model file names no subsystems; reactions are grouped by the subsystem or pathway that their identifiers have in BiGG, VMH, KEGG or MetaCyc, so a group may be only a fragment of its pathway.

1. L-Tyrosine:tRNA(Tyr) ligase (AMP-forming) (rxn06280), EC 6.1.1.1
   ATP + H+ + L-Tyrosine + tRNA(Tyr) => PPi + AMP + L-Tyrosyl-tRNA(Tyr)  (cytosol)

2. L-Alanine:tRNA(Ala) ligase (AMP-forming) (rxn06300), EC 6.1.1.7
   ATP + L-Alanine + H+ + tRNA(Ala) => PPi + AMP + L-Alanyl-tRNA  (cytosol)

3. L-Arginine:tRNA(Arg) ligase (AMP-forming) (rxn06432), EC 6.1.1.19
   ATP + L-Arginine + H+ + tRNA(Arg) => PPi + AMP + L-Arginyl-tRNA  (cytosol)

4. L-Asparagine:tRNA(Asn) ligase (AMP-forming) (rxn06434), EC 6.1.1.22
   ATP + H+ + L-Asparagine + tRNA(Asn) => PPi + AMP + Asn-tRNA(Asn)  (cytosol)

5. L-Cysteine:tRNA(Cys) ligase (AMP-forming) (rxn06435), EC 6.1.1.16
   ATP + H+ + L-Cysteine + tRNA(Cys) => PPi + AMP + L-Cysteinyl-tRNA(Cys)  (cytosol)

6. L-Glutamine:tRNA(Gln) ligase (AMP-forming) (rxn06437), EC 6.1.1.18
   ATP + L-Glutamine + H+ + tRNA(Gln) => PPi + AMP + Gln-tRNA(Gln)  (cytosol)

7. Glycine:tRNA(Gly) ligase (AMP-forming) (rxn06438), EC 6.1.1.14
   ATP + Glycine + H+ + tRNA(Gly) => PPi + AMP + Glycyl-tRNA(Gly)  (cytosol)

8. L-Isoleucine:tRNA(Ile) ligase (AMP-forming) (rxn06440), EC 6.1.1.5
   ATP + H+ + L-Isoleucine + tRNA(Ile) => PPi + AMP + L-Isoleucyl-tRNA(Ile)  (cytosol)

9. L-Leucine:tRNA(Leu) ligase (AMP-forming) (rxn06441), EC 6.1.1.4
   ATP + H+ + L-Leucine + tRNA(Leu) => PPi + AMP + L-Leucyl-tRNA  (cytosol)

10. L-Methionine:tRNAMet ligase (AMP-forming) (rxn06443), EC 6.1.1.10
   ATP + L-Methionine + H+ + tRNA(Met) => PPi + AMP + L-Methionyl-tRNA  (cytosol)

11. L-Phenylalanine:tRNA(Ala) ligase (AMP-forming) (rxn06444), EC 6.1.1.20
   ATP + L-Phenylalanine + H+ + tRNA(Phe) => PPi + AMP + L-Phenylalanyl-tRNA(Phe)  (cytosol)

12. L-Proline:tRNA(Pro) ligase (AMP-forming) (rxn06445), EC 6.1.1.15
   ATP + H+ + L-Proline + tRNA(Pro) => PPi + AMP + L-Prolyl-tRNA(Pro)  (cytosol)

13. L-Serine:tRNA(Ser) ligase (AMP-forming) (rxn06446), EC 6.1.1.11
   ATP + L-Serine + tRNA(Ser) => PPi + AMP + L-Seryl-tRNA(Ser)  (cytosol)

14. L-Threonine:tRNA(Thr) ligase (AMP-forming) (rxn06447), EC 6.1.1.3
   ATP + L-Threonine + tRNA(Thr) => PPi + AMP + L-Threonyl-tRNA(Thr)  (cytosol)

15. L-Tryptophan -tRNA(Trp) ligase (AMP-forming) (rxn06448), EC 6.1.1.2
   ATP + L-Tryptophan + H+ + tRNA(Trp) => PPi + AMP + L-Tryptophanyl-tRNA(Trp)  (cytosol)

16. L-Valine:tRNAVal ligase (AMP-forming) (rxn06449), EC 6.1.1.9
   ATP + H+ + L-Valine + tRNA(Val) => PPi + AMP + L-Valyl-tRNA(Val)  (cytosol)

17. L-Aspartate:tRNA(Asp) ligase (AMP-forming) (rxn06936), EC 6.1.1.12, 6.1.1.23
   ATP + L-Aspartate + H+ + tRNA(Asp) => PPi + AMP + L-Aspartyl-tRNA(Asp)  (cytosol)